One subsystem of AGORA2 Alistipes senegalensis JC50, a genome-scale metabolic model of Alistipes senegalensis JC50, version 2.01: 11 reactions and 10 genes.

reaction | equation | compartment | EC | gene rule | PMID
3-deoxy-D-arabino-heptulosonate 7-phosphate synthetase | D-Erythrose 4-phosphate + H2O + Phosphoenolpyruvate → 2-Dehydro-3-deoxy-D-arabino-heptonate 7-phosphate + phosphate | cytosol | 4.1.2.15 | unknown genes and HGAL_RS12045 | -
3-dehydroquinate synthase | 2-Dehydro-3-deoxy-D-arabino-heptonate 7-phosphate → 3-Dehydroquinate + phosphate | cytosol | 4.2.3.4 | HGAL_RS02435 | -
3-dehydroquinate dehydratase, irreversible | 3-Dehydroquinate → 3-Dehydroshikimate + H2O | cytosol | 4.2.1.10 | HGAL_RS09055 | -
shikimate dehydrogenase | 3-Dehydroshikimate + H+ + NADPH ⇌ NADP+ + Shikimate | cytosol | 1.1.1.25 | HGAL_RS05585 | -
shikimate kinase | ATP + Shikimate → ADP + H+ + Shikimate 5-phosphate | cytosol | 2.7.1.71 | HGAL_RS07135 | -
3-phosphoshikimate 1-carboxyvinyltransferase | Phosphoenolpyruvate + Shikimate 5-phosphate ⇌ 5-O-(1-Carboxyvinyl)-3-phosphoshikimate + phosphate | cytosol | 2.5.1.19 | HGAL_RS09330 | -
chorismate synthase | 5-O-(1-Carboxyvinyl)-3-phosphoshikimate → chorismate + phosphate | cytosol | 4.2.3.5 | HGAL_RS09335 | -
chorismate mutase | chorismate → Prephenate | cytosol | 5.4.99.5 | - | -
L-arogenate:2-oxoglutarate aminotransferase | L-Arogenate + Oxaloacetate ⇌ L-aspartate + Prephenate | cytosol | 2.6.1.57 | HGAL_RS05785 | -
prephenate dehydratase | H+ + Prephenate → CO2 + H2O + keto-phenylpyruvate | cytosol | 4.2.1.51 | HGAL_RS12040 | -
Phenylalanine Transaminase | 2-Oxoglutarate + L-phenylalanine ⇌ L-glutamate + keto-phenylpyruvate | cytosol | 2.6.1.1, 2.6.1.42, 2.6.1.5, 2.6.1.57, 2.6.1.58, 2.6.1.9 | HGAL_RS05785 or (unknown gene and HGAL_RS00595) | -

Genes: HGAL_RS09335, HGAL_RS12045, HGAL_RS02435, HGAL_RS09055, HGAL_RS05785, HGAL_RS00595, HGAL_RS12040, HGAL_RS09330, HGAL_RS05585, HGAL_RS07135

Subsystem: Phenylalanine metabolism